A KEGG organism pathway
Organism: Thalassotalea psychrophila (Prokaryotes > Bacteria > other Gammaproteobacteria > Thalassotalea)
The steps and any description are KEGG's general ones. This genome's genes are matched to them by orthology.
Only part of this genome's gene assignments is listed here.

## Reaction sequence 1 (genes listed for only part of it)
1) L-Glutamate => 4-Aminobutanoate. Reaction R00261.
2) 4-Aminobutanoate <=> Succinate semialdehyde. 4-Aminobutanoate + 2-Oxoglutarate <=> Succinate semialdehyde + L-Glutamate (R01648, EC 2.6.1.19). Catalysed by 4-aminobutyrate aminotransferase / (S)-3-amino-2-methylpropionate transaminase / 5-aminovalerate transaminase: gabT (RGQ13_18360).
3) Succinate semialdehyde => Succinate. Succinate semialdehyde + NAD+ + H2O <=> Succinate + NADH + H+ (R00713, EC 1.2.1.16). Catalysed by succinate-semialdehyde dehydrogenase / glutarate-semialdehyde dehydrogenase: RGQ13_18365. Alternatively: Succinate semialdehyde + NADP+ + H2O <=> Succinate + NADPH + H+ (R00714, EC 1.2.1.16, 1.2.1.79). Catalysed by succinate-semialdehyde dehydrogenase / glutarate-semialdehyde dehydrogenase: RGQ13_18365.

## Further reactions
* L-Glutamate <=> Ammonia + 2-Oxoglutarate. L-Glutamate + NAD+ + H2O <=> 2-Oxoglutarate + Ammonia + NADH + H+ (R00243, EC 1.4.1.2). Catalysed by glutamate dehydrogenase: RGQ13_10315, RGQ13_11820.
* L-Glutamate <=> Ammonia + 2-Oxoglutarate. L-Glutamate + NADP+ + H2O <=> 2-Oxoglutarate + Ammonia + NADPH + H+ (R00248, EC 1.4.1.13). Catalysed by glutamate synthase (NADPH) large chain: gltB (RGQ13_16235); glutamate synthase (NADPH) small chain: RGQ13_16240.
* L-Glutamine + 2-Oxoglutarate => L-Glutamate. 2 L-Glutamate + NADP+ <=> L-Glutamine + 2-Oxoglutarate + NADPH + H+ (R00114, EC 1.4.1.13). Catalysed by glutamate synthase (NADPH) large chain: gltB; glutamate synthase (NADPH) small chain: RGQ13_16240.
* L-Glutamate => L-Glutamine. ATP + L-Glutamate + Ammonia <=> ADP + Orthophosphate + L-Glutamine (R00253, EC 6.3.1.2). Catalysed by glutamine synthetase: glnA (RGQ13_16925).
* L-Glutamine => Ammonia + L-Glutamate. L-Glutamine + H2O <=> L-Glutamate + Ammonia (R00256, EC 6.3.5.5). Catalysed by carbamoyl-phosphate synthase large subunit: carB (RGQ13_12370); carbamoyl-phosphate synthase small subunit: carA (RGQ13_12375).
* L-Glutamine => Carbamoyl phosphate. 2 ATP + L-Glutamine + HCO3- + H2O <=> 2 ADP + Orthophosphate + L-Glutamate + Carbamoyl phosphate (R00575, EC 6.3.5.5). Catalysed by carbamoyl-phosphate synthase large subunit: carB; carbamoyl-phosphate synthase small subunit: carA.
* L-Glutamine => D-Glucosamine 6-phosphate. L-Glutamine + D-Fructose 6-phosphate <=> L-Glutamate + D-Glucosamine 6-phosphate (R00768, EC 2.6.1.16). Catalysed by glutamine---fructose-6-phosphate transaminase (isomerizing): glmS (RGQ13_00435), RGQ13_13090.
* L-Glutamine => 5-Phosphoribosylamine. 5-Phosphoribosylamine + Diphosphate + L-Glutamate <=> L-Glutamine + 5-Phospho-alpha-D-ribose 1-diphosphate + H2O (R01072, EC 2.4.2.14). Catalysed by amidophosphoribosyltransferase: purF (RGQ13_05785).
* (S)-1-Pyrroline-5-carboxylate <=> L-Glutamate. (S)-1-Pyrroline-5-carboxylate + NAD+ + 2 H2O <=> L-Glutamate + NADH + H+ (R00707, EC 1.2.1.88). Catalysed by RHH-type transcriptional regulator, proline utilization regulon repressor / proline dehydrogenase / delta 1-pyrroline-5-carboxylate dehydrogenase: putA (RGQ13_03260).
* (S)-1-Pyrroline-5-carboxylate <=> L-Glutamate. (S)-1-Pyrroline-5-carboxylate + NADP+ + 2 H2O <=> L-Glutamate + NADPH + H+ (R00708, EC 1.2.1.88). Catalysed by RHH-type transcriptional regulator, proline utilization regulon repressor / proline dehydrogenase / delta 1-pyrroline-5-carboxylate dehydrogenase: putA.
* L-Alanine <=> Pyruvate. L-Alanine + 2-Oxoglutarate <=> Pyruvate + L-Glutamate (R00258, EC 2.6.1.2). Catalysed by alanine-synthesizing transaminase: RGQ13_11445.
* Pyruvate => L-Alanine. L-Alanine + NAD+ + H2O <=> Pyruvate + Ammonia + NADH + H+ (R00396, EC 1.4.1.1). Catalysed by alanine dehydrogenase: ald (RGQ13_10555).
* L-Alanine => Pyruvate. L-Alanine + Glyoxylate <=> Pyruvate + Glycine (R00369, EC 2.6.1.44). Catalysed by alanine-glyoxylate transaminase / serine-glyoxylate transaminase / serine-pyruvate transaminase: RGQ13_01635.
* L-Aspartate <=> Oxaloacetate. L-Aspartate + 2-Oxoglutarate <=> Oxaloacetate + L-Glutamate (R00355, EC 2.6.1.1). Catalysed by aspartate aminotransferase: RGQ13_01450.
* L-Aspartate => Oxaloacetate. L-Aspartate + H2O + Oxygen <=> Oxaloacetate + Ammonia + Hydrogen peroxide (R00357, EC 1.4.3.16). Catalysed by L-aspartate oxidase: nadB (RGQ13_15315).
* L-Asparagine => L-Aspartate. L-Asparagine + H2O <=> L-Aspartate + Ammonia (R00485, EC 3.5.1.1). Catalysed by L-asparaginase: RGQ13_19485.
* L-Aspartate <=> L-Asparagine. ATP + L-Aspartate + L-Glutamine + H2O <=> AMP + Diphosphate + L-Asparagine + L-Glutamate (R00578, EC 6.3.5.4). Catalysed by asparagine synthase (glutamine-hydrolysing): asnB (RGQ13_00810), asnB (RGQ13_07135).
* L-Aspartate => N6-(1,2-Dicarboxyethyl)-AMP. GTP + IMP + L-Aspartate <=> GDP + Orthophosphate + N6-(1,2-Dicarboxyethyl)-AMP (R01135, EC 6.3.4.4). Catalysed by adenylosuccinate synthase: RGQ13_01135.
* N6-(1,2-Dicarboxyethyl)-AMP => Fumarate. N6-(1,2-Dicarboxyethyl)-AMP <=> Fumarate + AMP (R01083, EC 4.3.2.2). Catalysed by adenylosuccinate lyase: purB (RGQ13_10650).
* L-Aspartate => N-Carbamoyl-L-aspartate. Carbamoyl phosphate + L-Aspartate <=> Orthophosphate + N-Carbamoyl-L-aspartate (R01397, EC 2.1.3.2). Catalysed by aspartate carbamoyltransferase catalytic subunit: RGQ13_02525.
* L-Aspartate => N-(L-Arginino)succinate. ATP + L-Citrulline + L-Aspartate <=> AMP + Diphosphate + N-(L-Arginino)succinate (R01954, EC 6.3.4.5). Catalysed by argininosuccinate synthase: RGQ13_18550.
* N-(L-Arginino)succinate => Fumarate. N-(L-Arginino)succinate <=> Fumarate + L-Arginine (R01086, EC 4.3.2.1). Catalysed by argininosuccinate lyase / amino-acid N-acetyltransferase: argH (RGQ13_18545).

Name of this pathway: Alanine, aspartate and glutamate metabolism - Thalassotalea psychrophila
KEGG pathway tpsy00250
Class: Metabolism > Amino acid metabolism
